Clusters of the STRING functional association network
Organism: Enterococcus avium

Mixed, incl. Amino-transferase class IV, and RNA (guanine-N7)-methylation: OJG22308.1, OJG22309.1, Dat, OJG22311.1, trmB
Mixed, incl. 5-nucleotidase, C-terminal domain, and 6-O-methylguanine DNA methyltransferase, DNA binding domain: OJG14164.1, OJG14165.1, OJG14166.1, OJG14167.1, OJG14168.1
RNA capping, and Amino acid transport: OJG21842.1, OJG21843.1, OJG23214.1, RuvX, OJG23216.1
Mixed, incl. Base excision repair, and Primosome complex: OJG24451.1, OJG24452.1, OJG22571.1, OJG22364.1, OJG22365.1, OJG22366.1, OJG21695.1, RlmD, OJG21697.1, OJG21698.1, OJG21700.1, OJG21704.1, OJG21706.1, OJG21707.1, OJG21709.1, OJG21710.1, polA, mutM, coaE, nrdR, OJG21715.1, DnaI, OJG21717.1, OJG21718.1, pepT, mprF, sfsA, OJG23827.1, OJG20428.1, OJG19760.1, MutY, recX, RlmD-2, nth, OJG19100.1, OJG19101.1, OJG19103.1, OJG19105.1, Xth
Mixed, incl. Glycerophospholipid metabolism, and DNA-templated DNA replication: OJG24451.1, OJG24452.1, OJG22364.1, OJG22365.1, OJG22366.1, OJG21695.1, RlmD, OJG21697.1, OJG21698.1, OJG21700.1, OJG21704.1, OJG21706.1, OJG21707.1, OJG21709.1, OJG21710.1, polA, mutM, coaE, nrdR, OJG21715.1, DnaI, OJG21717.1, OJG21718.1, pepT, mprF, OJG23827.1
Mixed, incl. Diacylglycerol kinase catalytic domain (presumed), and DNA-templated DNA replication: OJG22364.1, OJG22365.1, OJG22366.1, OJG21695.1, OJG21704.1, OJG21706.1, OJG21707.1, OJG21709.1, OJG21710.1, polA, mutM, coaE, nrdR, OJG21715.1, DnaI, OJG21717.1, OJG21718.1, pepT, mprF, OJG23827.1
Mixed, incl. DNA-templated DNA replication, and Zinc-finger: OJG21704.1, OJG21706.1, OJG21707.1, OJG21709.1, OJG21710.1, polA, mutM, coaE, nrdR, OJG21715.1, DnaI, OJG21717.1, OJG21718.1, pepT, mprF
Mixed, incl. Zinc-finger, and DNA strand elongation: polA, mutM, coaE, nrdR, OJG21715.1, DnaI
Mixed, incl. Likely ribonuclease with RNase H fold., and Calcineurin-like phosphoesterase: OJG21704.1, OJG21706.1, OJG21707.1, OJG21709.1, OJG21710.1
Diacylglycerol kinase catalytic domain (presumed), and Methyltransferase small domain: OJG22364.1, OJG22365.1, OJG22366.1, OJG21695.1, OJG23827.1
Mixed, incl. Haloacid dehalogenase-like hydrolase, and Met-10+ like-protein: OJG24451.1, OJG24452.1, RlmD, OJG21697.1, OJG21698.1, OJG21700.1
Mixed, incl. Iron-sulpphur binding domain in DNA-(apurinic or apyrimidinic site) lyase (subfamily of ENDO3), and Helix-turn-helix domain: OJG22571.1, sfsA, OJG20428.1, OJG19760.1, MutY, recX, RlmD-2, nth, OJG19100.1, OJG19101.1, OJG19103.1, OJG19105.1, Xth
Mixed, incl. Helix-turn-helix domain, and Endonuclease/Exonuclease/phosphatase family: OJG22571.1, OJG20428.1, nth, OJG19100.1, Xth
Mixed, incl. Conserved hypothetical protein 95, and Regulation of response to stimulus: sfsA, OJG19760.1, MutY, recX, RlmD-2
Mixed, incl. ATPase domain of DNA mismatch repair MUTS family, and Ribonuclease HII: OJG22461.1, OJG22491.1, OJG20817.1, OJG23195.1, OJG23196.1, OJG23197.1, OJG23198.1, TrxA, mutS2, OJG23202.1, ZapA, rnhC, OJG14966.1
Mixed, incl. Ribonuclease HII, and Secondary metabolite biosynthetic process: OJG23195.1, OJG23196.1, OJG23197.1, OJG23198.1, TrxA, OJG23202.1, ZapA, rnhC
ATPase domain of DNA mismatch repair MUTS family, and Cell surface: OJG22461.1, OJG22491.1, OJG20817.1, mutS2, OJG14966.1
Mostly uncharacterized, incl. The THUMP domain is named after after thiouridine synthases, methylases and PSUSs PUBMED:11295541. The THUMP domain consists of about 110 amino acid residues. The structure of ThiI reveals that the THUMP has a fold unlike that of previously ..., and RNA-DNA hybrid ribonuclease activity: TypA, OJG20395.1, OJG20396.1, OJG20397.1, OJG20398.1, OJG20399.1, OJG19083.1, OJG19084.1, OJG19092.1, OJG19093.1, OJG19094.1
Mixed, incl. Elongation factor Tu domain 2, and Bacterial transferase hexapeptide (six repeats): TypA, OJG20395.1, OJG20396.1, OJG20397.1, OJG20398.1
Mixed, incl. The THUMP domain is named after after thiouridine synthases, methylases and PSUSs PUBMED:11295541. The THUMP domain consists of about 110 amino acid residues. The structure of ThiI reveals that the THUMP has a fold unlike that of previously ..., and RNA-DNA hybrid ribonuclease activity: OJG19083.1, OJG19084.1, OJG19092.1, OJG19093.1, OJG19094.1
Mostly uncharacterized, incl. TGS domain, and MgsA AAA+ ATPase C terminal: OJG21125.1, OJG21126.1, dtd, OJG21130.1, OJG21131.1, prmA, OJG21133.1, OJG21134.1, OJG21135.1, OJG21136.1, OJG21137.1
Mixed, incl. TGS domain, and D-amino acid metabolic process: dtd, OJG21130.1, OJG21131.1, prmA, OJG21133.1, OJG21134.1
Mixed, incl. Ammonium Transporter Family, and Bacterial nucleoid: OJG24413.1, OJG24414.1, rsmI, OJG24416.1, OJG24417.1, OJG24419.1, recR, OJG24422.1, OJG24424.1, OJG24425.1, OJG24426.1, XerS, OJG23434.1, OJG16985.1, OJG15281.1, OJG15282.1
Mixed, incl. Bacterial nucleoid, and O-methyltransferase activity: rsmI, OJG24416.1, OJG24417.1, OJG24419.1, recR, OJG24422.1
Mixed, incl. TPM domain, and Glycosyl transferase family 2: OJG24424.1, OJG24425.1, OJG24426.1, OJG15281.1, OJG15282.1
Mixed, incl. Copper, and 5-3 DNA helicase activity: recD2, OJG14871.1, TrmL, OJG14873.1, cutC-3
PD-(D/E)XK nuclease superfamily, and Oxidoreductase activity, acting on NAD(P)H, nitrogenous group as acceptor: OJG17364.1, addA, OJG17366.1, LepB-6, OJG17368.1
Mixed, incl. TrkA-N domain, and O-methyltransferase activity: OJG22867.1, OJG22868.1, OJG22870.1, OJG22872.1, TrkA, OJG22874.1
Mixed, incl. 2-Oxocarboxylic acid metabolism, and Citrate cycle (TCA cycle): OJG24374.1, OJG13676.1, OJG22419.1, OJG22433.1, OJG22451.1, OJG22490.1, ArsD, OJG22194.1, NifJ, AlsS, BudA, OJG21298.1, AcnA, OJG21300.1, OJG21127.1, fumC, IlvB, IlvN, LpdA, OJG20401.1, OJG20402.1, pdhA, OJG23603.1, ldh-2, LpdA-2, OJG23478.1, OJG23479.1, OJG23480.1, Gor, birA, OJG17034.1, SpxB, ldh-3, ilvD, IlvB-2, IlvN-2, ilvC, ilvA, OJG15405.1, OJG14533.1, leuD, leuC, leuB, leuA
Valine, leucine and isoleucine biosynthesis, and Tricarboxylic acid cycle: OJG13676.1, OJG22433.1, ArsD, OJG22194.1, NifJ, AlsS, BudA, OJG21298.1, AcnA, OJG21300.1, OJG21127.1, fumC, IlvB, IlvN, ldh-2, OJG17034.1, SpxB, ldh-3, ilvD, IlvB-2, IlvN-2, ilvC, ilvA, leuD, leuC, leuB, leuA
Valine, leucine and isoleucine biosynthesis: OJG13676.1, AlsS, BudA, IlvB, IlvN, ldh-2, SpxB, ilvD, IlvB-2, IlvN-2, ilvC, ilvA, leuD, leuC, leuB, leuA
Valine, leucine and isoleucine biosynthesis: IlvB, IlvN, IlvB-2, IlvN-2, ilvC, ilvA, leuD, leuC, leuB, leuA
Valine metabolic process, and Thiamine pyrophosphate enzyme, central domain: IlvB, IlvN, IlvB-2, IlvN-2, ilvC
Mixed, incl. Malic enzyme activity, and Domain of unknown function: OJG22433.1, ArsD, OJG22194.1, NifJ, OJG21127.1, fumC, OJG17034.1, ldh-3
Citrate cycle (TCA cycle), and Lipoic acid metabolism: OJG24374.1, OJG22451.1, LpdA, OJG20401.1, OJG20402.1, pdhA, LpdA-2, OJG23478.1, OJG23479.1, OJG23480.1, Gor, OJG15405.1, OJG14533.1
Citrate cycle (TCA cycle): LpdA, OJG20401.1, OJG20402.1, pdhA, LpdA-2, OJG23478.1
Glucose metabolic process, and Phosphate propanoyltransferase: OJG13707.1, PduL, ackA, PduL-2, ackA-2, PduL-3, OJG22101.1, OJG20573.1, OJG20574.1, OJG20543.1, OJG17285.1, OJG17286.1, OJG17097.1, OJG17098.1, OJG17099.1, OJG17051.1, OJG17052.1, OJG17053.1, OJG17009.1, Pta, PflA, PflB, PflB-2
Propanoate metabolism, and Glycyl-radical enzyme activating activity: OJG13707.1, PduL, ackA, PduL-2, ackA-2, PduL-3, OJG22101.1, OJG20573.1, OJG20574.1, OJG20543.1, OJG17285.1, OJG17286.1, OJG17099.1, OJG17009.1, Pta, PflA, PflB, PflB-2
Taurine and hypotaurine metabolism, and Chloroalkane and chloroalkene degradation: PduL, ackA, PduL-3, OJG22101.1, OJG20543.1, Pta, PflB-2
Glycyl-radical enzyme activating activity, and Formate C-acetyltransferase activity: OJG13707.1, OJG20573.1, OJG20574.1, OJG17285.1, OJG17286.1, PflA, PflB
